Organism: Oryza sativa Japonica Group
Source: MapMan bin assignment (MapMan store resource 541)

Genes assigned to this bin (1):
- LOC4343267 (peptidyl-prolyl cis-trans isomerase FKBP20-2, chloroplastic)

MapMan bin: Photosynthesis > photophosphorylation > photosystem II > assembly > protein-folding catalyst (FKBP20-2)
Identifier: 1.1.1.3.22
Parent bin: Photosynthesis > photophosphorylation > photosystem II > assembly
